Glutathione biosynthesis in Massariosphaeria phaeospora

Class: Sulfur metabolism. Proteins placed by automatic annotation (unreviewed entries).

Sub-pathway: glutathione from L-cysteine and L-glutamate
Step 2 of 2: glutathione synthase (EC 6.3.2.3). Genes: BDV95DRAFT_504752 (A0A7C8M5T5)
  gamma-L-glutamyl-L-cysteine + glycine + ATP = glutathione + ADP + phosphate + H(+) [RHEA:13557]

Not placed at a step:
Other members. Genes: BDV95DRAFT_527443 (A0A7C8M3U9), BDV95DRAFT_631014 (A0A7C8M424)
